Organism: Yersinia pestis CO92, genome GCF_000009065.1 (Gammaproteobacteria); 11 of 12 orthologous groups of one pathway present.

- MetL1, Aspartate kinase (COG0527; EC 2.7.2.4): YPO_RS01600 (WP_002208934.1, 811 aa), YPO_RS03290 (WP_002209237.1, 819 aa), YPO_RS19585 (WP_002212084.1, 461 aa)
  L-aspartate + ATP = 4-phospho-L-aspartate + ADP
- Asd, Aspartate-semialdehyde dehydrogenase (COG0136; EC 1.2.1.11): YPO_RS14820 (WP_002209726.1, 336 aa), YPO_RS20860 (WP_002209507.1, 367 aa)
  L-aspartate 4-semialdehyde + phosphate + NADP(+) = 4-phospho-L-aspartate + NADPH + H(+)
- DapA, 4-hydroxy-tetrahydrodipicolinate synthase (COG0329; EC 4.3.3.7): YPO_RS16100 (WP_002208518.1, 297 aa), YPO_RS16290 (WP_002227834.1, 293 aa)
  L-aspartate 4-semialdehyde + pyruvate = (2S,4S)-4-hydroxy-2,3,4,5-tetrahydrodipicolinate + H2O + H(+)
- DapB, 4-hydroxy-tetrahydrodipicolinate reductase (COG0289; EC 1.17.1.8): YPO_RS03405 (WP_002210504.1, 273 aa)
  (1) (S)-2,3,4,5-tetrahydrodipicolinate + NAD(+) + H2O = (2S,4S)-4-hydroxy-2,3,4,5-tetrahydrodipicolinate + NADH + H(+). (2) (S)-2,3,4,5-tetrahydrodipicolinate + NADP(+) + H2O = (2S,4S)-4-hydroxy-2,3,4,5-tetrahydrodipicolinate + NADPH + H(+)
- DapD, Tetrahydrodipicolinate N-succinyltransferase (COG2171; EC 2.3.1.117): YPO_RS06150 (WP_002212128.1, 274 aa)
  (S)-2,3,4,5-tetrahydrodipicolinate + succinyl-CoA + H2O = (S)-2-succinylamino-6-oxoheptanedioate + CoA
- DapF, Diaminopimelate epimerase (COG0253; EC 5.1.1.7): YPO_RS20310 (WP_002211471.1, 274 aa)
  (2S,6S)-2,6-diaminopimelate = meso-2,6-diaminopimelate
- LysA, Diaminopimelate decarboxylase (COG0019; EC 4.1.1.20): YPO_RS04925 (WP_002209846.1, 420 aa)
  meso-2,6-diaminopimelate + H(+) = L-lysine + CO2
- ARO8, 2-aminoadipate aminotransferase (COG1167; EC 2.6.1.39): YPO_RS10670 (WP_002212060.1, 386 aa), YPO_RS10800 (WP_002212033.1, 473 aa), YPO_RS15195 (WP_002209790.1, 501 aa)
  L-2-aminoadipate + 2-oxoglutarate = 2-oxoadipate + L-glutamate
- LysX, LysW-2-aminoadipate ligase (COG0189; EC 6.3.2.43): YPO_RS02485 (WP_002209073.1, 353 aa), YPO_RS05615 (WP_002209976.1, 319 aa)
  [amino-group carrier protein]-C-terminal-L-glutamate + L-2-aminoadipate + ATP = [amino-group carrier protein]-C-terminal-N-(1,4-dicarboxybutan-1-yl)-L-glutamine + ADP + phosphate + H(+)
- Lys2b, 2-aminoadipate reductase (COG3320; EC 1.2.1.31): YPO_RS08785 (WP_002211905.1, 369 aa)
  (1) (S)-2-amino-6-oxohexanoate + NADP(+) + H2O = L-2-aminoadipate + NADPH + 2 H(+). (2) (S)-2-amino-6-oxohexanoate + NAD(+) + H2O = L-2-aminoadipate + NADH + 2 H(+)
- Saccharopine reductase, EC 1.5.1.10 (COG1748): YPO_RS04830 (WP_002211389.1, 358 aa)
Not found in this genome: AbgB (COG1473)

Pathway or system: Lysine biosynthesis.
